Histidine metabolism - Nocardioides seonyuensis
KEGG pathway nsn00340
Organism: Nocardioides seonyuensis (Prokaryotes > Bacteria > Actinomycetota > Nocardioides)
Derived from the reference map by orthology, which does not show that the pathway is active here.
Only part of this genome's gene assignments is listed here.
Class: Metabolism > Amino acid metabolism

[Histidine biosynthesis, PRPP => histidine (module M00026, complete in this genome)]
(1) 5-Phospho-alpha-D-ribose 1-diphosphate <=> 1-(5-Phospho-D-ribosyl)-ATP. 1-(5-Phospho-D-ribosyl)-ATP + Diphosphate <=> ATP + 5-Phospho-alpha-D-ribose 1-diphosphate (R01071, EC 2.4.2.17). Catalysed by ATP phosphoribosyltransferase: EXE58_17085.
(2) 1-(5-Phospho-D-ribosyl)-ATP => Phosphoribosyl-AMP. 1-(5-Phospho-D-ribosyl)-ATP + H2O <=> Phosphoribosyl-AMP + Diphosphate (R04035, EC 3.6.1.31). Catalysed by phosphoribosyl-ATP pyrophosphohydrolase: EXE58_17080.
(3) Phosphoribosyl-AMP => 5-(5-Phospho-D-ribosylaminoformimino)-1-(5-phosphoribosyl)-imidazole-4-carboxamide. Phosphoribosyl-AMP + H2O <=> 5-(5-Phospho-D-ribosylaminoformimino)-1-(5-phosphoribosyl)-imidazole-4-carboxamide (R04037, EC 3.5.4.19). Catalysed by phosphoribosyl-AMP cyclohydrolase: hisI (EXE58_16275).
(4) 5-(5-Phospho-D-ribosylaminoformimino)-1-(5-phosphoribosyl)-imidazole-4-carboxamide <=> N-(5'-Phospho-D-1'-ribulosylformimino)-5-amino-1-(5''-phospho-D-ribosyl)-4-imidazolecarboxamide (R04640, EC 5.3.1.16). Catalysed by phosphoribosyl isomerase A: priA (EXE58_19130).
(5) N-(5'-Phospho-D-1'-ribulosylformimino)-5-amino-1-(5''-phospho-D-ribosyl)-4-imidazolecarboxamide => D-erythro-1-(Imidazol-4-yl)glycerol 3-phosphate. N-(5'-Phospho-D-1'-ribulosylformimino)-5-amino-1-(5''-phospho-D-ribosyl)-4-imidazolecarboxamide + L-Glutamine <=> D-erythro-1-(Imidazol-4-yl)glycerol 3-phosphate + 1-(5'-Phosphoribosyl)-5-amino-4-imidazolecarboxamide + L-Glutamate (R04558, EC 4.3.2.10). Catalysed by imidazole glycerol-phosphate synthase subunit HisF: hisF (EXE58_19125); imidazole glycerol-phosphate synthase subunit HisH: hisH (EXE58_19160).
(6) D-erythro-1-(Imidazol-4-yl)glycerol 3-phosphate => 3-(Imidazol-4-yl)-2-oxopropyl phosphate. D-erythro-1-(Imidazol-4-yl)glycerol 3-phosphate <=> 3-(Imidazol-4-yl)-2-oxopropyl phosphate + H2O (R03457, EC 4.2.1.19). Catalysed by imidazoleglycerol-phosphate dehydratase: hisB (EXE58_19165).
(7) 3-(Imidazol-4-yl)-2-oxopropyl phosphate <=> L-Histidinol phosphate. L-Histidinol phosphate + 2-Oxoglutarate <=> 3-(Imidazol-4-yl)-2-oxopropyl phosphate + L-Glutamate (R03243, EC 2.6.1.9). Catalysed by histidinol-phosphate aminotransferase: EXE58_09320, EXE58_14795, EXE58_19170.
(8) L-Histidinol phosphate => L-Histidinol. L-Histidinol phosphate + H2O <=> L-Histidinol + Orthophosphate (R03013, EC 3.1.3.15). Catalysed by histidinol-phosphatase: EXE58_13970.
(9) L-Histidinol => L-Histidinal. L-Histidinol + NAD+ <=> L-Histidinal + NADH + H+ (R03012, EC 1.1.1.23). Catalysed by histidinol dehydrogenase: hisD (EXE58_19175).
(10) L-Histidinal => L-Histidine. L-Histidinal + H2O + NAD+ <=> L-Histidine + NADH + H+ (R01163, EC 1.1.1.23). Catalysed by histidinol dehydrogenase: hisD.

[Histidine degradation, histidine => N-formiminoglutamate => glutamate (module M00045, partly present)]
(1) L-Histidine => Urocanate. L-Histidine <=> Urocanate + Ammonia (R01168, EC 4.3.1.3). Catalysed by histidine ammonia-lyase: hutH (EXE58_09700).
(2) Urocanate => 4-Imidazolone-5-propanoate. 4-Imidazolone-5-propanoate <=> Urocanate + H2O (R02914, EC 4.2.1.49). Catalysed by urocanate hydratase: EXE58_09720.
(3) 4-Imidazolone-5-propanoate => N-Formimino-L-glutamate. 4-Imidazolone-5-propanoate + H2O <=> N-Formimino-L-glutamate (R02288, EC 3.5.2.7). Catalysed by imidazolonepropionase: EXE58_09780.
(4) N-Formimino-L-glutamate => N-Formyl-L-glutamate. Reaction R02286.
(5) N-Formyl-L-glutamate => L-Glutamate. Reaction R00525.

[Further reactions]
Imidazole-4-acetaldehyde => Imidazole-4-acetate. Imidazole-4-acetaldehyde + NAD+ + H2O <=> Imidazole-4-acetate + NADH + H+ (R04065, EC 1.2.1.3). Catalysed by aldehyde dehydrogenase (NAD+): EXE58_12720.

[Modules complete in this genome]
Histidine biosynthesis, PRPP => histidine (M00026)
